Protein lipoylation via endogenous pathway in Catenaria anguillulae PL171

Class: Protein modification. Proteins placed by automatic annotation (unreviewed entries).

Sub-pathway: protein N(6)-(lipoyl)lysine from octanoyl-[acyl-carrier-protein]
Step 2 of 2: lipoyl synthase (EC 2.8.1.8). Genes: BCR44DRAFT_1385941 (A0A1Y2I1B5)
  [[Fe-S] cluster scaffold protein carrying a second [4Fe-4S](2+) cluster] + N(6)-octanoyl-L-lysyl-[protein] + 2 oxidized [2Fe-2S]-[ferredoxin] + 2 S-adenosyl-L-methionine + 4 H(+) = [[Fe-S] cluster scaffold protein] + N(6)-[(R)-dihydrolipoyl]-L-lysyl-[protein] + 4 Fe(3+) + 2 hydrogen sulfide + 2 5'-deoxyadenosine + 2 L-methionine + 2 reduced [2Fe-2S]-[ferredoxin] [RHEA:16585]

Not placed at a step:
Other members. Genes: BCR44DRAFT_1329724 (A0A1Y2H8Y4)
